Organism: Phytophthora sojae strain P6497. Proteins placed by automatic annotation (unreviewed entries).

Other members. Genes: PHYSODRAFT_264157 (G4ZHX8)

Pathway: prephenate biosynthesis (metabolic intermediate biosynthesis) in Phytophthora sojae strain P6497.
